Pseudomonas nicosulfuronedens S14 (Dengtongchu/Genome-metabolic-model): Aromatic Compounds Degradation, Nicotinic acid pathway
Organism: Pseudomonas nicosulfuronedens
6 reactions and 3 genes.
The model file names no subsystems; reactions are grouped by the subsystem or pathway that their identifiers have in BiGG, VMH, KEGG or MetaCyc, so a group may be only a fragment of its pathway.

reaction | equation | compartment | EC | gene rule | PMID
NACHY: Nicotinic acid 6 Hydroxylase | Nicotinate + 0.5 O2 => 6-Hydroxynicotinate | cytosol | - | NODE_3_length_709285_cov_42_703173_598 and NODE_5_length_437881_cov_41_577754_366 | -
6HNACMO: 6 hydroxynicotinic acid monooxygenase | 6-Hydroxynicotinate + 2 H+ + Nicotinamide adenine dinucleotide - reduced + O2 => CO2 + 2,5-Dihydroxypyridine + H2O + Nicotinamide adenine dinucleotide | cytosol | 1.14.13.114 | - | -
PYRDOX: 2 5 dihydroxypyridine dioxygenase | 2,5-Dihydroxypyridine + O2 => H+ + N-Formyl maleamic acid | cytosol | 1.13.11.9 | - | -
NFMLDF: N Formyl maleate deformylase | H2O + N-Formyl maleamic acid => Formate + H+ + Maleamate | cytosol | 3.5.1.106 | - | -
PYRZAM: Pyrazinamidase | H2O + Maleamate => Maleate + Ammonium | cytosol | 3.5.1.107 | NODE_1_length_875225_cov_42_562440_415 | -
MALEI: Maleate cis trans isomerase | Maleate <=> Fumarate | cytosol | 5.2.1.1 | - | -

Genes: NODE_3_length_709285_cov_42_703173_598, NODE_5_length_437881_cov_41_577754_366, NODE_1_length_875225_cov_42_562440_415